Organism: Mus musculus

Inferred computationally, by protein orthology, from the curated human pathway; names of forms and residue numbers follow that pathway's proteins.

Steps, following the curated links (steps without a link are placed after those that make their inputs):

(1) BAR domain proteins recruit dynamin
Inputs: PI(4,5)P2:p-T156 AP-2:clathrin:ITSNs:EPS15:REPS1:SGIP1:NECAPs:AAK1:CLASP proteins:cargo:F-BAR proteins:BAR domain proteins:ARP2/3 complex:WASL:f-actin:HIP dimers [plasma membrane] + DNM:GTP [cytosol]
Outputs: PI(4,5)P2:p-T156 AP-2:clathrin:ITSNs:EPS15:REPS1:SGIP1:NECAPs:AAK1:CLASP proteins:cargo:F-BAR proteins:BAR domain proteins:ARP2/3 complex:WASL:f-actin:HIP dimers:DNM:GTP [plasma membrane]
Where:
  PI(4,5)P2:p-T156 AP-2:clathrin:ITSNs:EPS15:REPS1:SGIP1:NECAPs:AAK1:CLASP proteins:cargo:F-BAR proteins:BAR domain proteins:ARP2/3 complex:WASL:f-actin:HIP dimers = complex of f-actin, HIP1 dimer, ARP2/3 complex, HIP1R dimer, Ghost homologue of WASL,CTTN, PI(4,5)P2:p-T156 AP-2:clathrin:ITSNs:EPS15:REPS1:SGIP1:NECAPs:AAK1:CLASP proteins:cargo:F-BAR proteins:BAR domain proteins
  HIP1 dimer = complex of 2 HIP1
  ARP2/3 complex = complex of ARPC1A, ARPC2, ACTR2:ATP, ARPC5, ACTR3:ATP, ARPC4, ARPC3
  ACTR2:ATP = complex of ATP, ACTR2
  ACTR3:ATP = complex of ATP, ACTR3
  HIP1R dimer = complex of 2 HIP1R
  PI(4,5)P2:p-T156 AP-2:clathrin:ITSNs:EPS15:REPS1:SGIP1:NECAPs:AAK1:CLASP proteins:cargo:F-BAR proteins:BAR domain proteins = complex of PI(4,5)P2:ITSNs:EPS15:REPS1:clathrin:NECAPs:p-T156 AP-2:SGIP1:CLASP proteins:cargo, PACSIN dimers, FNBP1L dimer, TRIP10 dimer, SNX9,18, AMPH:BIN1, FNBP1 dimer, SH3GLs
  PI(4,5)P2:ITSNs:EPS15:REPS1:clathrin:NECAPs:p-T156 AP-2:SGIP1:CLASP proteins:cargo = complex of ITSNs, Ghost homologue of SGIP1, 2 clathrin triskelion, EPS15, NECAPs, REPS1, CLASP proteins:cargo, 3 p-T156 AP-2 Complex, PIP2, AAK1
  ITSNs = any of ITSN1, ITSN2
  clathrin triskelion = complex of 3 CLTC-1, 3 Clathrin light chains
  Clathrin light chains = any of Clta, CLTB
  NECAPs = any of NECAP1, NECAP2
  CLASP proteins:cargo = any of AGFG1:VAMP7, AP-2:cargo, ARRB:ARRB-binding GPCRs, DAB2,LDLRAP1:LDLR:LDL, EPS15,EPN1,EPN2:ubiquitinated cargo, LRP2:DAB2, PICALM:VAMP2,3,8, STON2,1:SYT dimers
  AGFG1:VAMP7 = complex of Ghost homologue of VAMP7, AGFG1
  AP-2:cargo = complex of AP-2 cargo, AP-2 Complex
  AP-2 cargo = any of AP-2 YXXPhi cargo, AP-2 dileucine-containing cargo
  AP-2 YXXPhi cargo = any of KIAA0319 dimer, holoTF:TFRC dimer, IGF2R, Tgoln1, Slc18a3, M6PR, PolyUb-CFTR (Cftr), IL7R
  KIAA0319 dimer = complex of 2 Kiaa0319 (D130043K22Rik)
  holoTF:TFRC dimer = complex of 2 holoTF, TFRC dimer
  holoTF = complex of apoTF (Trf), 2 Fe3+
  TFRC dimer = complex of 2 TFRC(1-760)
  PolyUb-CFTR (Cftr): with ubiquitinylated lysine
  AP-2 dileucine-containing cargo = any of CD3D, CD3G, VAMP4, CD4, SLC2A8, SCARB2
  AP-2 Complex = complex of Adaptor protein complex 2 (AP-2) large adaptins, AP2S1, AP2B1, AP2M1
  Adaptor protein complex 2 (AP-2) large adaptins = any of AP2A2(1-939) (Ap2a2), AP2A1
  ARRB:ARRB-binding GPCRs = complex of ARRB-binding GPCRs, ARRB
  ARRB-binding GPCRs = any of CHRM2, WNT5A:FZD4:p-DVL2, p-AVPR2:AVP(20-28), pS-ADRB2:Catecholamine, AGTR1 (Agtr1a), TACR1
  WNT5A:FZD4:p-DVL2 = complex of N4GlycoAsn-PalmS-WNT5A:FZD4, p-DVL2
  N4GlycoAsn-PalmS-WNT5A:FZD4 = complex of Fzd4, N4GlycoAsn-PalmS WNT5A(36-380)
  N4GlycoAsn-PalmS WNT5A(36-380): with N4-glycosyl-L-asparagine, O-palmitoleyl-L-serine at 244
  p-DVL2: with phosphorylated residue
  p-AVPR2:AVP(20-28) = complex of AVP(20-28), phospho-Avpr2
  phospho-Avpr2: with phosphorylated residue
  pS-ADRB2:Catecholamine = complex of phospho-pS-ADRB2 (Adrb2), ADR, NAd
  phospho-pS-ADRB2 (Adrb2): with O-phospho-L-serine
  ADR, NAd = any of ADR, NAd
  ADR = (R)-adrenaline(1+)
  NAd = (R)-noradrenaline(1+)
  ARRB = any of Arrb1, ARRB2
  DAB2,LDLRAP1:LDLR:LDL = complex of DAB2,LDLRAP1, LDL:LDLR complex
  DAB2,LDLRAP1 = any of Ldlrap1, DAB2
  LDL:LDLR complex = complex of LDL, LDLR
  LDL = complex of 670 CHOL, 1500 cholesterol ester, 690 PL, APOB(28-4563), 170 TAGs
  CHOL = cholesterol
  cholesterol ester = cholesteryl ester
  PL = phospholipid
  TAGs = triglyceride
  EPS15,EPN1,EPN2:ubiquitinated cargo = complex of EPS15,EPN1,EPN2, ubiquitinated cargo
  EPS15,EPN1,EPN2 = any of EPS15, EPN1, EPN2
  ubiquitinated cargo = any of EGF-like ligands:Ub-p-6Y-EGFR:p-Y371-CBL:GRB2:REPS2, EGF-like ligands:p-6Y-EGFR:p-Y371-CBL:GRB2:CIN85:Endophilin:Epsin:EPS15L1:p-EPS15:HGS:STAM:Clathrin
  EGF-like ligands:Ub-p-6Y-EGFR:p-Y371-CBL:GRB2:REPS2 = complex of EGF-like ligands:Ub-p-6Y-EGFR:p-Y371-CBL:GRB2, REPS2
  EGF-like ligands:Ub-p-6Y-EGFR:p-Y371-CBL:GRB2 = complex of 2 p-6Y-EGFR (Egfr), 2 EGF-like ligands, 2 ubiquitin, 2 p-Y371-CBL:GRB2
  p-6Y-EGFR (Egfr): with O4'-phospho-L-tyrosine at 1016, O4'-phospho-L-tyrosine at 1069, O4'-phospho-L-tyrosine at 1092, O4'-phospho-L-tyrosine at 1110, O4'-phospho-L-tyrosine at 1172, O4'-phospho-L-tyrosine at 1197
  EGF-like ligands = any of EGF(971-1023), TGFA(40-89), AREG, EPGN(23-154), BTC(32-111), EREG(63-108), Hbegf(63-148)
  ubiquitin = any of Ubiquitin (Uba52), Ubiquitin (Ubb 1), Ubiquitin (Pps27a) (Rps27a), Rps27a(77-152), Ubiquitin (Ubc 1), Ubiquitin (Ubc 2), Ubiquitin (Ubc 3), Ubiquitin related 1 (Ubc r1), Ubiquitin (Ubc 4), Ubiquitin (Ubc 5), Ubiquitin (Ubc 6), Ubiquitin (Ubc 7), Ubiquitin (Ubc 8)
  p-Y371-CBL:GRB2 = complex of GRB2-1, p-Y371-CBL (Cbl)
  p-Y371-CBL (Cbl): with O4'-phospho-L-tyrosine at 371
  EGF-like ligands:p-6Y-EGFR:p-Y371-CBL:GRB2:CIN85:Endophilin:Epsin:EPS15L1:p-EPS15:HGS:STAM:Clathrin = complex of 2 p-6Y-EGFR (Egfr), Clathrin:AP-2 complex, CIN85:endophilin, 2 EGF-like ligands, 2 GRB2-1, p-Eps15:HGS:STAM, EPN1, Eps15l1, 2 p-Y371-CBL (Cbl)
  Clathrin:AP-2 complex = complex of AP-2 complex, Clathrin
  AP-2 complex = complex of Adaptor protein complex 2 (AP-2) large adaptins, AP2S1, AP2B1, AP2M1
  Clathrin = complex of 3 CLTA, 3 CLTC
  CIN85:endophilin = complex of SH3KBP1 tetramer, SH3GLs
  SH3KBP1 tetramer = complex of 4 Sh3kbp1
  SH3GLs = any of SH3GL2 dimer, SH3GL1 dimer, SH3GL3 dimer
  SH3GL2 dimer = complex of 2 SH3GL2
  SH3GL1 dimer = complex of 2 SH3GL1
  SH3GL3 dimer = complex of 2 SH3GL3
  p-Eps15:HGS:STAM = complex of STAM, HGS, p-Y849 EPS15 (Eps15)
  STAM = any of STAM, STAM2
  p-Y849 EPS15 (Eps15): with O4'-phospho-L-tyrosine at 849
  LRP2:DAB2 = complex of DAB2, LRP2
  PICALM:VAMP2,3,8 = complex of VAMP2,3,8, PICALMs
  VAMP2,3,8 = any of VAMP2, VAMP3, VAMP8
  PICALMs = any of PICALM, SNAP91
  STON2,1:SYT dimers = complex of STON2,1, SYT dimers
  STON2,1 = any of STON2, STON1
  SYT dimers = any of SYT1 dimer, SYT2 dimer, SYT9 dimer, SYT11 dimer, SYT8 dimer
  SYT1 dimer = complex of 2 SYT1
  SYT2 dimer = complex of 2 SYT2
  SYT9 dimer = complex of 2 SYT9
  SYT11 dimer = complex of 2 SYT11
  SYT8 dimer = complex of 2 SYT8
  p-T156 AP-2 Complex = complex of Adaptor protein complex 2 (AP-2) large adaptins, AP2S1, AP2B1, p-T156 AP2M1 (Ap2m1)
  p-T156 AP2M1 (Ap2m1): with O-phospho-L-threonine at 156
  PIP2 = 1-phosphatidyl-1D-myo-inositol 4,5-bisphosphate(5-)
  PACSIN dimers = any of PACSIN2 dimer, PACSIN1 dimer, PACSIN3 dimer
  PACSIN2 dimer = complex of 2 Pacsin2
  PACSIN1 dimer = complex of 2 Pacsin1
  PACSIN3 dimer = complex of 2 Pacsin3
  FNBP1L dimer = complex of 2 FNBP1L
  TRIP10 dimer = complex of 2 TRIP10
  SNX9,18 = any of SNX9, SNX18
  AMPH:BIN1 = complex of AMPH, BIN1
  FNBP1 dimer = complex of 2 FNBP1
  DNM:GTP = complex of Dynamin, GTP
  Dynamin = any of DNM2, DNM1, DNM3
  PI(4,5)P2:p-T156 AP-2:clathrin:ITSNs:EPS15:REPS1:SGIP1:NECAPs:AAK1:CLASP proteins:cargo:F-BAR proteins:BAR domain proteins:ARP2/3 complex:WASL:f-actin:HIP dimers:DNM:GTP = complex of PI(4,5)P2:p-T156 AP-2:clathrin:ITSNs:EPS15:REPS1:SGIP1:NECAPs:AAK1:CLASP proteins:cargo:F-BAR proteins:BAR domain proteins:ARP2/3 complex:WASL:f-actin:HIP dimers, DNM:GTP
Evidence (PubMed): 8552632, 15703209, 21779028, 23861397, 22233676, 12952949, 23823722, 15318165, 23297414, 23891661, 20059951, 24581490, 21927000, 21927001, 9736607, 21445324, 9635431, 9092476, 22505844, 20428113
Followed by: step 2

(2) Endophilins recruit synaptojanins to the clathrin-coated pit
Inputs: PI(4,5)P2:p-T156 AP-2:clathrin:ITSNs:EPS15:REPS1:SGIP1:NECAPs:AAK1:CLASP proteins:cargo:F-BAR proteins:BAR domain proteins:ARP2/3 complex:WASL:f-actin:HIP dimers:DNM:GTP [plasma membrane] + SYNJs,OCRL [cytosol]
Outputs: PI(4,5)P2:p-T156 AP-2:clathrin:ITSNs:EPS15:REPS1:SGIP1:NECAPs:AAK1:CLASP proteins:cargo:F-BAR proteins:BAR domain proteins:ARP2/3 complex:WASL:f-actin:HIP dimers:DNM:GTP:SYNJs [plasma membrane]
Where:
  SYNJs,OCRL = any of SYNJ1, SYNJ2, OCRL
  PI(4,5)P2:p-T156 AP-2:clathrin:ITSNs:EPS15:REPS1:SGIP1:NECAPs:AAK1:CLASP proteins:cargo:F-BAR proteins:BAR domain proteins:ARP2/3 complex:WASL:f-actin:HIP dimers:DNM:GTP:SYNJs = complex of PI(4,5)P2:p-T156 AP-2:clathrin:ITSNs:EPS15:REPS1:SGIP1:NECAPs:AAK1:CLASP proteins:cargo:F-BAR proteins:BAR domain proteins:ARP2/3 complex:WASL:f-actin:HIP dimers:DNM:GTP, SYNJs,OCRL
Evidence (PubMed): 21613550, 21779028, 17765681, 24966051, 14622578, 15260957, 14622579, 19575674, 21316588, 9428629, 25107275, 24581490, 21445324, 17158794, 10542231, 11082044, 10535736, 22099461, 19536138
Followed by: step 3

(3) SYNJ hydrolyze PI(4,5)P2 to PI(4)P
Inputs: H2O [cytosol] + PI(4,5)P2:p-T156 AP-2:clathrin:ITSNs:EPS15:REPS1:SGIP1:NECAPs:AAK1:CLASP proteins:cargo:F-BAR proteins:BAR domain proteins:ARP2/3 complex:WASL:f-actin:HIP dimers:DNM:GTP:SYNJs [plasma membrane]
Outputs: PI(4)P:p-T156 AP-2:clathrin:ITSNs:EPS15:REPS1:SGIP1:NECAPs:AAK1:CLASP proteins:cargo:F-BAR proteins:BAR domain proteins:ARP2/3 complex:WASL:f-actin:HIP dimers:DNM:GTP:SYNJs [plasma membrane] + Pi [cytosol]
Enzyme or catalyst: PI(4,5)P2:p-T156 AP-2:clathrin:ITSNs:EPS15:REPS1:SGIP1:NECAPs:AAK1:CLASP proteins:cargo:F-BAR proteins:BAR domain proteins:ARP2/3 complex:WASL:f-actin:HIP dimers:DNM:GTP:SYNJs [plasma membrane], phosphatidylinositol-4,5-bisphosphate 5-phosphatase activity (active unit: SYNJs,OCRL) (EC 3.1.3.36)
Where:
  PI(4)P:p-T156 AP-2:clathrin:ITSNs:EPS15:REPS1:SGIP1:NECAPs:AAK1:CLASP proteins:cargo:F-BAR proteins:BAR domain proteins:ARP2/3 complex:WASL:f-actin:HIP dimers:DNM:GTP:SYNJs = complex of ITSNs, 2 clathrin triskelion, EPS15, HIP1R dimer, NECAPs, SYNJs,OCRL, SNX9,18, PI4P, AAK1, FNBP1 dimer, Ghost homologue of SGIP1, HIP1 dimer, f-actin, PACSIN dimers, ARP2/3 complex, FNBP1L dimer, REPS1, Ghost homologue of WASL,CTTN, DNM:GTP, CLASP proteins:cargo, AMPH:BIN1, TRIP10 dimer, 3 p-T156 AP-2 Complex, SH3GLs
  PI4P = 1-phosphatidyl-1D-myo-inositol 4-phosphate
Evidence (PubMed): 18093523, 21613550, 21779028, 24581490, 20826345, 10535736
Followed by: step 4

(4) Dynamin-mediated GTP hydrolysis promotes vesicle scission
Inputs: H2O [cytosol] + PI(4)P:p-T156 AP-2:clathrin:ITSNs:EPS15:REPS1:SGIP1:NECAPs:AAK1:CLASP proteins:cargo:F-BAR proteins:BAR domain proteins:ARP2/3 complex:WASL:f-actin:HIP dimers:DNM:GTP:SYNJs [plasma membrane]
Outputs: PI(4)P:p-T156 AP-2:clathrin:ITSNs:EPS15:REPS1:SGIP1:NECAPs:AAK1:CLASP proteins:cargo:F-BAR proteins:BAR domain proteins:ARP2/3 complex:WASL:f-actin:HIP dimers:DNM:GDP:SYNJs [clathrin-coated endocytic vesicle membrane] + Pi [cytosol]
Enzyme or catalyst: PI(4)P:p-T156 AP-2:clathrin:ITSNs:EPS15:REPS1:SGIP1:NECAPs:AAK1:CLASP proteins:cargo:F-BAR proteins:BAR domain proteins:ARP2/3 complex:WASL:f-actin:HIP dimers:DNM:GTP:SYNJs [plasma membrane], GTPase activity (active unit: Dynamin) (EC 3.6.5.-)
Where:
  PI(4)P:p-T156 AP-2:clathrin:ITSNs:EPS15:REPS1:SGIP1:NECAPs:AAK1:CLASP proteins:cargo:F-BAR proteins:BAR domain proteins:ARP2/3 complex:WASL:f-actin:HIP dimers:DNM:GDP:SYNJs = complex of ITSNs, 2 clathrin triskelion, PI4P, EPS15, HIP1R dimer, NECAPs, SYNJs,OCRL, SNX9,18, AAK1, FNBP1 dimer, Ghost homologue of SGIP1, DNM:GDP, HIP1 dimer, f-actin, PACSIN dimers, ARP2/3 complex, FNBP1L dimer, REPS1, Ghost homologue of WASL,CTTN, AMPH:BIN1, TRIP10 dimer, 3 p-T156 AP-2 Complex, CLASP proteins:cargo, SH3GLs
  DNM:GDP = complex of Dynamin, GDP
Evidence (PubMed): 15318165, 7877694, 24581490, 10559861, 21927001, 21927000, 21962517, 9635431, 20428113
Followed by: step 5

(5) Clathrin recruits auxilins to the clathrin-coated vesicle
Inputs: PI(4)P:p-T156 AP-2:clathrin:ITSNs:EPS15:REPS1:SGIP1:NECAPs:AAK1:CLASP proteins:cargo:F-BAR proteins:BAR domain proteins:ARP2/3 complex:WASL:f-actin:HIP dimers:DNM:GDP:SYNJs [clathrin-coated endocytic vesicle membrane] + GAK,DNAJC6 [cytosol]
Outputs: PI(4)P:p-T156 AP-2:clathrin:ITSNs:EPS15:REPS1:SGIP1:NECAPs:AAK1:CLASP proteins:cargo:F-BAR proteins:BAR domain proteins:ARP2/3 complex:WASL:f-actin:HIP dimers:DNM:GDP:SYNJs:auxilin [clathrin-coated endocytic vesicle membrane]
Where:
  GAK,DNAJC6 = any of DNAJC6, GAK
  PI(4)P:p-T156 AP-2:clathrin:ITSNs:EPS15:REPS1:SGIP1:NECAPs:AAK1:CLASP proteins:cargo:F-BAR proteins:BAR domain proteins:ARP2/3 complex:WASL:f-actin:HIP dimers:DNM:GDP:SYNJs:auxilin = complex of ITSNs, EPS15, HIP1R dimer, SYNJs,OCRL, Ghost homologue of SGIP1, HIP1 dimer, f-actin, ARP2/3 complex, AMPH:BIN1, 2 clathrin triskelion, PI4P, NECAPs, SNX9,18, GAK,DNAJC6, AAK1, FNBP1 dimer, DNM:GDP, PACSIN dimers, FNBP1L dimer, REPS1, Ghost homologue of WASL,CTTN, TRIP10 dimer, 3 p-T156 AP-2 Complex, CLASP proteins:cargo, SH3GLs
Evidence (PubMed): 21779028, 17978091, 16798879, 11470803, 20033059, 15502812, 20826345, 8524399, 10625686, 26042225, 6146630, 21445324, 15502813
Followed by: step 6

(6) Auxilin recruits HSPA8:ATP to the clathrin-coated vesicle
Inputs: PI(4)P:p-T156 AP-2:clathrin:ITSNs:EPS15:REPS1:SGIP1:NECAPs:AAK1:CLASP proteins:cargo:F-BAR proteins:BAR domain proteins:ARP2/3 complex:WASL:f-actin:HIP dimers:DNM:GDP:SYNJs:auxilin [clathrin-coated endocytic vesicle membrane] + HSPA8:ATP [cytosol]
Outputs: PI(4)P:p-T156 AP-2:clathrin:ITSNs:EPS15:REPS1:SGIP1:NECAPs:AAK1:CLASP proteins:cargo:F-BAR proteins:BAR domain proteins:ARP2/3 complex:WASL:f-actin:HIP dimers:DNM:GDP:SYNJs:auxilin:HSPA8:ATP [clathrin-coated endocytic vesicle membrane]
Where:
  HSPA8:ATP = complex of ATP, HSPA8
  PI(4)P:p-T156 AP-2:clathrin:ITSNs:EPS15:REPS1:SGIP1:NECAPs:AAK1:CLASP proteins:cargo:F-BAR proteins:BAR domain proteins:ARP2/3 complex:WASL:f-actin:HIP dimers:DNM:GDP:SYNJs:auxilin:HSPA8:ATP = complex of ITSNs, EPS15, HIP1R dimer, SYNJs,OCRL, Ghost homologue of SGIP1, HIP1 dimer, f-actin, ARP2/3 complex, AMPH:BIN1, 2 clathrin triskelion, PI4P, NECAPs, HSPA8:ATP, SNX9,18, GAK,DNAJC6, AAK1, FNBP1 dimer, DNM:GDP, PACSIN dimers, FNBP1L dimer, REPS1, Ghost homologue of WASL,CTTN, TRIP10 dimer, 3 p-T156 AP-2 Complex, CLASP proteins:cargo, SH3GLs
Evidence (PubMed): 6146630, 17978091, 21278753, 20033059, 26042225, 21482805
Followed by: step 7

(7) HSPA8-mediated ATP hydrolysis promotes vesicle uncoating
Inputs: H2O [cytosol] + PI(4)P:p-T156 AP-2:clathrin:ITSNs:EPS15:REPS1:SGIP1:NECAPs:AAK1:CLASP proteins:cargo:F-BAR proteins:BAR domain proteins:ARP2/3 complex:WASL:f-actin:HIP dimers:DNM:GDP:SYNJs:auxilin:HSPA8:ATP [clathrin-coated endocytic vesicle membrane]
Outputs: PI(4)P:p-T156 AP-2:ITSNs:EPS15:REPS1:SGIP1:NECAPs:AAK1:CLASP proteins:cargo:F-BAR proteins:BAR domain proteins:ARP2/3 complex:WASL:f-actin:HIP dimers:DNM:GDP:SYNJs:auxilin [clathrin-coated endocytic vesicle membrane] + clathrin:HSPA8:ADP [cytosol] + Pi [cytosol]
Enzyme or catalyst: PI(4)P:p-T156 AP-2:clathrin:ITSNs:EPS15:REPS1:SGIP1:NECAPs:AAK1:CLASP proteins:cargo:F-BAR proteins:BAR domain proteins:ARP2/3 complex:WASL:f-actin:HIP dimers:DNM:GDP:SYNJs:auxilin:HSPA8:ATP [clathrin-coated endocytic vesicle membrane], ATP hydrolysis activity (active unit: HSPA8) (EC 3.6.1.3)
Where:
  PI(4)P:p-T156 AP-2:ITSNs:EPS15:REPS1:SGIP1:NECAPs:AAK1:CLASP proteins:cargo:F-BAR proteins:BAR domain proteins:ARP2/3 complex:WASL:f-actin:HIP dimers:DNM:GDP:SYNJs:auxilin = complex of ITSNs, PI4P, EPS15, HIP1R dimer, NECAPs, SYNJs,OCRL, SNX9,18, GAK,DNAJC6, AAK1, FNBP1 dimer, Ghost homologue of SGIP1, DNM:GDP, HIP1 dimer, f-actin, PACSIN dimers, ARP2/3 complex, FNBP1L dimer, REPS1, Ghost homologue of WASL,CTTN, AMPH:BIN1, TRIP10 dimer, 3 p-T156 AP-2 Complex, CLASP proteins:cargo, SH3GLs
  clathrin:HSPA8:ADP = complex of 2 clathrin triskelion, HSPA8:ADP
  HSPA8:ADP = complex of ADP, HSPA8
Evidence (PubMed): 6146630, 17978091, 20033059, 9100026, 26042225
Followed by: step 8

(8) RAB5 and GAPVD1 bind AP-2
Inputs: PI(4)P:p-T156 AP-2:ITSNs:EPS15:REPS1:SGIP1:NECAPs:AAK1:CLASP proteins:cargo:F-BAR proteins:BAR domain proteins:ARP2/3 complex:WASL:f-actin:HIP dimers:DNM:GDP:SYNJs:auxilin + GGC-RAB5:GDP:GAPVD1
Outputs: PI(4)P:p-T156 AP-2:ITSNs:EPS15:REPS1:SGIP1:NECAPs:AAK1:CLASP proteins:cargo:F-BAR proteins:BAR domain proteins:ARP2/3 complex:WASL:f-actin:HIP dimers:DNM:GDP:SYNJs:auxilin
Compartment: clathrin-coated endocytic vesicle membrane
Where:
  GGC-RAB5:GDP:GAPVD1 = complex of GAPVD1, GGC-RAB5:GDP
  GGC-RAB5:GDP = complex of GGC-RAB5, GDP
  GGC-RAB5 = any of GGC-RAB5A (Rab5a), GGC-RAB5B (Rab5b), GGC-RAB5C (Rab5c)
  GGC-RAB5A (Rab5a): with S-geranylgeranyl-L-cysteine at 212, S-geranylgeranyl-L-cysteine at 213
  GGC-RAB5B (Rab5b): with S-geranylgeranyl-L-cysteine at 212, S-geranylgeranyl-L-cysteine at 213
  GGC-RAB5C (Rab5c): with S-geranylgeranyl-L-cysteine at 213, S-geranylgeranyl-L-cysteine at 214
  PI(4)P:p-T156 AP-2:ITSNs:EPS15:REPS1:SGIP1:NECAPs:AAK1:CLASP proteins:cargo:F-BAR proteins:BAR domain proteins:ARP2/3 complex:WASL:f-actin:HIP dimers:DNM:GDP:SYNJs:auxilin (as a complex) = complex of GGC-RAB5:GDP:GAPVD1, PI(4)P:p-T156 AP-2:ITSNs:EPS15:REPS1:SGIP1:NECAPs:AAK1:CLASP proteins:cargo:F-BAR proteins:BAR domain proteins:ARP2/3 complex:WASL:f-actin:HIP dimers:DNM:GDP:SYNJs:auxilin
Evidence (PubMed): 9427626, 19603039, 10559924, 25341920, 21445324, 18981233, 2115402, 15895077, 16410077, 16103228
Followed by: step 9

(9) Dissociation of AAK1 and dephosphorylation of AP-2 mu2
Inputs: PI(4)P:p-T156 AP-2:ITSNs:EPS15:REPS1:SGIP1:NECAPs:AAK1:CLASP proteins:cargo:F-BAR proteins:BAR domain proteins:ARP2/3 complex:WASL:f-actin:HIP dimers:DNM:GDP:SYNJs:auxilin [clathrin-coated endocytic vesicle membrane]
Outputs: PI(4)P:p-T156 AP-2:ITSNs:EPS15:REPS1:SGIP1:NECAPs:CLASP proteins:cargo:F-BAR proteins:BAR domain proteins:ARP2/3 complex:WASL:f-actin:HIP dimers:DNM:GDP:SYNJs:auxilinGGC-RAB5:GTP:GAPVD1 [clathrin-coated endocytic vesicle membrane] + AAK1 [cytosol]
Where:
  PI(4)P:p-T156 AP-2:ITSNs:EPS15:REPS1:SGIP1:NECAPs:CLASP proteins:cargo:F-BAR proteins:BAR domain proteins:ARP2/3 complex:WASL:f-actin:HIP dimers:DNM:GDP:SYNJs:auxilinGGC-RAB5:GTP:GAPVD1 = complex of GGC-RAB5:GTP:GAPVD1, PI(4)P:ITSNs:EPS15:REPS1:NECAPs:AP-2:SGIP1:CLASP proteins:cargo:F-BAR proteins:BAR domain proteins:ARP2/3 complex:WASL:f-actin:HIP dimers:DNM:GDP:SYNJs:auxilin
  GGC-RAB5:GTP:GAPVD1 = complex of GAPVD1, GGC-RAB5:GTP
  GGC-RAB5:GTP = complex of GGC-RAB5, GTP
  PI(4)P:ITSNs:EPS15:REPS1:NECAPs:AP-2:SGIP1:CLASP proteins:cargo:F-BAR proteins:BAR domain proteins:ARP2/3 complex:WASL:f-actin:HIP dimers:DNM:GDP:SYNJs:auxilin = complex of ITSNs, PI4P, EPS15, HIP1R dimer, NECAPs, SYNJs,OCRL, SNX9,18, GAK,DNAJC6, FNBP1 dimer, Ghost homologue of SGIP1, DNM:GDP, HIP1 dimer, f-actin, 3 AP-2 Complex, PACSIN dimers, ARP2/3 complex, FNBP1L dimer, REPS1, Ghost homologue of WASL,CTTN, AMPH:BIN1, TRIP10 dimer, CLASP proteins:cargo, SH3GLs
Evidence (PubMed): 10559924, 18981233, 15895077, 16103228

(10) Recruitment of AP-2 complex and clathrin
Inputs: clathrin triskelion [cytosol] + AP-2 Complex [cytosol] + NECAPs [cytosol] + PI(4,5)P2:AP-2:clathrin:FCHO1,2:ITSNs:EPS15:REPS1:SGIP1 [plasma membrane] + AAK1 [cytosol]
Outputs: PI(4,5)P2:AP-2:clathrin:FCHO1,2:ITSNs:EPS15:REPS1:SGIP1:NECAPs:AAK1 [plasma membrane]
Activated by: ARFGAP1:ARF6:GTP [cytosol]
Where:
  PI(4,5)P2:AP-2:clathrin:FCHO1,2:ITSNs:EPS15:REPS1:SGIP1 = complex of ITSNs, Ghost homologue of SGIP1, PI(4,5)P2:AP-2:clathrin, EPS15, REPS1, FCHO1,2 dimer
  PI(4,5)P2:AP-2:clathrin = complex of clathrin triskelion, 2 AP-2 Complex, PIP2
  FCHO1,2 dimer = any of FCHO1 dimer, FCHO2 dimer
  FCHO1 dimer = complex of 2 FCHO1
  FCHO2 dimer = complex of 2 FCHO2
  PI(4,5)P2:AP-2:clathrin:FCHO1,2:ITSNs:EPS15:REPS1:SGIP1:NECAPs:AAK1 = complex of clathrin triskelion, AP-2 Complex, NECAPs, PI(4,5)P2:AP-2:clathrin:FCHO1,2:ITSNs:EPS15:REPS1:SGIP1, AAK1
  ARFGAP1:ARF6:GTP = complex of Arfgap1, ARF6:GTP
  ARF6:GTP = complex of ARF6, GTP
Evidence (PubMed): 14581451, 22815487, 12847086, 20211604, 21779028, 1847920, 26403691, 16880396, 12213833, 15802264, 11877457, 14555962, 17762867, 16903783, 15916959, 11516654, 11877461, 16707488, 14617351, 22863004, 12447393, 21499258, 19287005, 24130457
Followed by: step 11, step 16

(11) AAK1 phosphorylates AP-2 mu subunit at T156
Inputs: PI(4,5)P2:AP-2:clathrin:FCHO1,2:ITSNs:EPS15:REPS1:SGIP1:NECAPs:AAK1 [plasma membrane] + ATP [cytosol]
Outputs: PI(4,5)P2:p-T156 AP-2:clathrin:FCHO1,2:ITSNs:EPS15:REPS1:SGIP1:NECAPs:AAK1 [plasma membrane] + ADP [cytosol]
Enzyme or catalyst: PI(4,5)P2:AP-2:clathrin:FCHO1,2:ITSNs:EPS15:REPS1:SGIP1:NECAPs:AAK1 [plasma membrane], protein serine/threonine kinase activity (active unit: AAK1) (EC 2.7.11.-)
Where:
  PI(4,5)P2:p-T156 AP-2:clathrin:FCHO1,2:ITSNs:EPS15:REPS1:SGIP1:NECAPs:AAK1 = complex of ITSNs, Ghost homologue of SGIP1, 2 clathrin triskelion, EPS15, NECAPs, REPS1, 3 p-T156 AP-2 Complex, FCHO1,2 dimer, AAK1, PIP2
Evidence (PubMed): 11516654, 11877461, 17494869, 14617351, 11877457
Followed by: step 12

(12) CLASP proteins and cargo are recruited to the nascent clathrin-coated pit
Inputs: PI(4,5)P2:p-T156 AP-2:clathrin:FCHO1,2:ITSNs:EPS15:REPS1:SGIP1:NECAPs:AAK1 + CLASP proteins:cargo
Outputs: PI(4,5)P2:p-T156 AP-2:clathrin:FCHO1,2:ITSNs:EPS15:REPS1:SGIP1:NECAPs:AAK1:CLASP proteins:cargo
Compartment: plasma membrane
Where:
  PI(4,5)P2:p-T156 AP-2:clathrin:FCHO1,2:ITSNs:EPS15:REPS1:SGIP1:NECAPs:AAK1:CLASP proteins:cargo = complex of PI(4,5)P2:p-T156 AP-2:clathrin:FCHO1,2:ITSNs:EPS15:REPS1:SGIP1:NECAPs:AAK1, CLASP proteins:cargo
Evidence (PubMed): 16903783, 17018281, 16516836, 21779028, 19458185, 23536704, 19696796, 24789820, 20231386, 24186068, 19296720, 21187331
Follows, from another pathway: AP-2 directly binds some endocytic cargo; LDLR is bound by DAB2 and ARH; DAB2 binds LRP2; Epsin family proteins bind ubiquitinated cargo; ARRB bind GPCRs; ARBB recruits GPCRs into clathrin-coated pits; STON2 binds SYT proteins; PICALM binds R-SNAREs
Followed by: step 13

(13) Clathrin recruits PIK3C2A
Inputs: Pik3c2a [cytosol] + PI(4,5)P2:p-T156 AP-2:clathrin:FCHO1,2:ITSNs:EPS15:REPS1:SGIP1:NECAPs:AAK1:CLASP proteins:cargo [plasma membrane]
Outputs: PI(4,5)P2:p-T156 AP-2:clathrin:FCHO1,2:ITSNs:EPS15:REPS1:SGIP1:NECAPs:AAK1:CLASP proteins:cargo:PIK3C2A [plasma membrane]
Where:
  PI(4,5)P2:p-T156 AP-2:clathrin:FCHO1,2:ITSNs:EPS15:REPS1:SGIP1:NECAPs:AAK1:CLASP proteins:cargo:PIK3C2A = complex of Pik3c2a, PI(4,5)P2:p-T156 AP-2:clathrin:FCHO1,2:ITSNs:EPS15:REPS1:SGIP1:NECAPs:AAK1:CLASP proteins:cargo
Evidence (PubMed): 10766823, 23823722, 11239472, 24581490, 16215232
Followed by: step 15, step 14

(14) F- and N- BAR domain proteins bind the clathrin-coated pit
Inputs: PACSIN dimers [cytosol] + PI(4,5)P2:p-T156 AP-2:clathrin:FCHO1,2:ITSNs:EPS15:REPS1:SGIP1:NECAPs:AAK1:CLASP proteins:cargo:PIK3C2A [plasma membrane] + FNBP1L dimer [cytosol] + AMPH:BIN1 [cytosol] + SNX9,18 [cytosol] + TRIP10 dimer [cytosol] + FNBP1 dimer [cytosol] + SH3GLs [cytosol]
Outputs: Pik3c2a [cytosol] + FCHO1,2 dimer [cytosol] + PI(4,5)P2:p-T156 AP-2:clathrin:ITSNs:EPS15:REPS1:SGIP1:NECAPs:AAK1:CLASP proteins:cargo:F-BAR proteins:BAR domain proteins [plasma membrane]
Activated by: PI(3,4)P2 [plasma membrane]
Where:
  PI(3,4)P2 = 1-phosphatidyl-1D-myo-inositol 3,4-bisphosphate
Evidence (PubMed): 15649145, 15703209, 21779028, 20946875, 12057195, 15252009, 12952949, 16903783, 23823722, 24581490, 21445324, 20448150, 16326391, 18388313, 17540576, 17512409

(15) Clathrin-associated PIK3C2A phosphorylates PI(4)P to PI(3,4)P2
Inputs: ATP [cytosol] + PI4P [plasma membrane]
Outputs: ADP [cytosol] + PI(3,4)P2 [plasma membrane]
Enzyme or catalyst: PI(4,5)P2:p-T156 AP-2:clathrin:FCHO1,2:ITSNs:EPS15:REPS1:SGIP1:NECAPs:AAK1:CLASP proteins:cargo:PIK3C2A [plasma membrane], 1-phosphatidylinositol-4-phosphate 3-kinase activity (active unit: Pik3c2a) (EC 2.7.1.154)
Evidence (PubMed): 10766823, 23823722, 11239472, 24581490, 16215232

(16) PIP5K1C phosphorylates PI(4)P to PI(4,5)P2
Inputs: ATP [cytosol] + PI4P [plasma membrane]
Outputs: ADP [cytosol] + PIP2 [plasma membrane]
Enzyme or catalyst: Pip5k1c [cytosol], 1-phosphatidylinositol-4-phosphate 5-kinase activity (active unit: Pip5k1c) (EC 2.7.1.68)
Evidence (PubMed): 17035995, 24581490, 16707488, 16880396, 19287005

(17) Initial binding of AP-2 and clathrin to PI(4,5)P2
Inputs: clathrin triskelion [cytosol] + 2 AP-2 Complex [cytosol] + PIP2 [plasma membrane]
Outputs: PI(4,5)P2:AP-2:clathrin [plasma membrane]
Evidence (PubMed): 19776351, 21883765, 21779028, 21613550, 1847920, 26403691, 15339664, 19809571, 19296720, 15916959, 23891661, 21445324, 20448150, 22863004, 10559856, 19713939

Participating genes (sub-pathways included) (138): Aak1, Actr2, Actr3, Adrb2, Agfg1, Agtr1a, Amph, Ap2a1, Ap2a2, Ap2b1, Ap2m1, Ap2s1, Apob, Areg, Arf6, Arfgap1, Arpc1a, Arpc2, Arpc3, Arpc4, Arpc5, Arrb1, Arrb2, Avp, Avpr2, Bin1, Btc, Cbl, Cd3d, Cd3g, Cd4, Cftr, Chrm2, Clta, Cltb, Cltc, Cops2, Cops3, Cops4, Cops5, Cops6, Cops7a, Cops7b, Cops8, D130043K22Rik, Dab2, Dnajc6, Dnm1, Dnm2, Dnm3, Dvl2, Egf, Egfr, Epgn, Epn1, Epn2, Eps15, Eps15l1, Ereg, Fcho1, Fcho2, Fnbp1, Fnbp1l, Fzd4, Gak, Gapvd1, Gps1, Grb2, Grk2, Grk3, Hbegf, Hgs, Hip1, Hip1r, Hspa8, Igf2r, Il7r, Itsn1, Itsn2, Ldlr, Ldlrap1, Lrp2, M6pr, Necap1, Necap2, Nedd8, Ocrl, Pacsin1, Pacsin2, Pacsin3, Picalm, Pik3c2a, Pip5k1c, Rab5a, Rab5b, Rab5c, Reps1, Reps2, Rps27a, Scarb2, Sh3gl1, Sh3gl2, Sh3gl3, Sh3kbp1, Slc18a3, Slc2a8, Snap91, Snx18, Snx9, Stam, Stam2, Ston1, Ston2, Synj1, Synj2, Syt1, Syt11, Syt2, Syt8, Syt9, Tacr1, Tfrc, Tgfa, Tgoln1, Tor1a, Tor1b, Trf, Trip10, Uba52, Ubb, Ubc, Ubqln1, Ubqln2, Vamp2, Vamp3, Vamp4, Vamp8, Wnt5a

These steps make up the pathway: Clathrin-mediated endocytosis
Reactome R-MMU-8856828

Part of: Membrane Trafficking
Contains the pathways:
- Cargo recognition for clathrin-mediated endocytosis

Evidence (PubMed): 16516836, 21779028, 21613550, 19092055, 8953040, 26403691, 15339664, 21447041, 27092250, 23823722, 24581490, 19458185, 26829388, 9092476, 20428113, 19754444, 8552632, 15703209, 1177317, 25085911, 12353027, 24789820, 22233676, 24186068, 19296720, 17620409, 26042225, 16903783, 19696798, 23891661, 20059951, 21445324, 9736607, 26246598, 26872272, 23637288